Organism: Segniliparus rotundus DSM 44985, genome GCF_000092825.1 (Actinomycetota); 2 of 3 orthologous groups of one pathway present.

- LipA, Lipoate synthase (COG0320; EC 2.8.1.8): SROT_RS11190 (WP_013139136.1, 341 aa)
- LipB, Lipoate-protein ligase B (COG0321; EC 2.3.1.181): SROT_RS11175 (WP_013139133.1, 234 aa)
Not found in this genome: LplA (COG0095)

Pathway or system: Lipoate biosynthesis.
